L-histidine biosynthesis in candidate division MSBL1 archaeon SCGC-AAA259B11

Class: Amino-acid biosynthesis. Proteins placed by automatic annotation (unreviewed entries).

Sub-pathway: L-histidine from 5-phospho-alpha-D-ribose 1-diphosphate
Step 5 of 9: imidazole glycerol-phosphate synthase (EC 4.3.2.10). Genes: hisF (AKJ61_03755, A0A133U4B7)
  5-[(5-phospho-1-deoxy-D-ribulos-1-ylimino)methylamino]-1-(5-phospho-beta-D-ribosyl)imidazole-4-carboxamide + L-glutamine = D-erythro-1-(imidazol-4-yl)glycerol 3-phosphate + 5-amino-1-(5-phospho-beta-D-ribosyl)imidazole-4-carboxamide + L-glutamate + H(+) [RHEA:24793]
Step 5 of 9: imidazole glycerol-phosphate synthase (EC 4.3.2.10); glutaminase (EC 3.5.1.2). Genes: hisH (AKJ61_03760, A0A133U4A3)
  5-[(5-phospho-1-deoxy-D-ribulos-1-ylimino)methylamino]-1-(5-phospho-beta-D-ribosyl)imidazole-4-carboxamide + L-glutamine = D-erythro-1-(imidazol-4-yl)glycerol 3-phosphate + 5-amino-1-(5-phospho-beta-D-ribosyl)imidazole-4-carboxamide + L-glutamate + H(+) [RHEA:24793]
  L-glutamine + H2O = L-glutamate + NH4(+) [RHEA:15889]
